Organism: Hypholoma sublateritium FD-334 SS-4. Proteins placed by automatic annotation (unreviewed entries).

Sub-pathway: UDP-alpha-D-xylose from UDP-alpha-D-glucuronate
Step 1 of 1: UDP-glucuronate decarboxylase (EC 4.1.1.35). Genes: HYPSUDRAFT_38693 (A0A0D2MLC0)
  UDP-alpha-D-glucuronate + H(+) = UDP-alpha-D-xylose + CO2 [RHEA:23916]

Pathway: UDP-alpha-D-xylose biosynthesis (nucleotide-sugar biosynthesis) in Hypholoma sublateritium FD-334 SS-4.
